RNA processing > organelle machinery > ribonuclease activities > endoribonuclease (YbeY)
Brachypodium distachyon, MapMan bin assignment (PLAZA 5.0)

Identifier: 16.11.1.9
Parent bin: RNA processing > organelle machinery > ribonuclease activities

Genes assigned to this bin (2):
- LOC100825618 (endoribonuclease YBEY, chloroplastic)
- LOC100846410 (endoribonuclease YBEY, chloroplastic)
